MapMan bin: Coenzyme metabolism > chlorophyll metabolism > chlorophyll biosynthesis > protochlorophyllide oxidoreductase (POR) activities > light-dependent POR
Species: Amborella trichopoda
Database: MapMan bin assignment (PLAZA 5.0)
Identifier: 7.13.1.4.1
Parent bin: Coenzyme metabolism > chlorophyll metabolism > chlorophyll biosynthesis > protochlorophyllide oxidoreductase (POR) activities

Genes assigned to this bin (1):
- ATR0680G127
